Organism: Boudabousia marimammalium. Proteins placed by automatic annotation (unreviewed entries).

Sub-pathway: L-tryptophan from chorismate
Step 4 of 5: indole-3-glycerol-phosphate synthase (EC 4.1.1.48); phosphoribosylanthranilate isomerase (EC 5.3.1.24). Genes: trpF (BM477_02560, A0A1Q5PSA1)
  1-(2-carboxyphenylamino)-1-deoxy-D-ribulose 5-phosphate + H(+) = (1S,2R)-1-C-(indol-3-yl)glycerol 3-phosphate + CO2 + H2O [RHEA:23476]
  N-(5-phospho-beta-D-ribosyl)anthranilate = 1-(2-carboxyphenylamino)-1-deoxy-D-ribulose 5-phosphate [RHEA:21540]

Pathway: L-tryptophan biosynthesis (amino-acid biosynthesis) in Boudabousia marimammalium.
